Amino acids and related molecules in Thermus thermophilus HB8
Subsystem of EMBL GEMs Thermus thermophilus HB8, a genome-scale metabolic model of Thermus thermophilus HB8. It holds 11 reactions and 9 genes.
The model file names no subsystems; reactions are grouped by the subsystem or pathway that their identifiers have in BiGG, VMH, KEGG or MetaCyc, so a group may be only a fragment of its pathway.

reaction | equation | compartment | EC | gene rule | PMID
Arginase | L-Arginine + H2O → Urea + L Ornithine | cytosol | 3.5.3.1 | YP_144762.1 | -
Ornithine carbamoyltransferase | Carbamoyl phosphate + L Ornithine ⇌ L-Citrulline + H+ + Phosphate | cytosol | 2.1.3.3 | YP_144465.1 | -
Ornithine transaminase | 2-Oxoglutarate + L Ornithine → L-Glutamate + L-Glutamate 5-semialdehyde | cytosol | 2.6.1.13 | YP_145021.1 | -
Ornithine transacetylase | N2-Acetyl-L-ornithine + L-Glutamate ⇌ N-Acetyl-L-glutamate + L Ornithine | cytosol | 2.3.1.35 | YP_144462.1 | -
3 hydroxyisobutyrate dehydrogenase | Nicotinamide adenine dinucleotide + 3-Hydroxy-2-methylpropanoate → H+ + Nicotinamide adenine dinucleotide - reduced + 2R 2 Methyl 3 oxopropanoate | cytosol | - | YP_145484.1 | -
Imidazole glycerol 3 phosphate synthase | L-Glutamine + 5-[(5-phospho-1-deoxyribulos-1-ylamino)methylideneamino]-1-(5-phosphoribosyl)imidazole-4-carboxamide → 5-Amino-1-(5-Phospho-D-ribosyl)imidazole-4-carboxamide + D-erythro-1-(Imidazol-4-yl)glycerol 3-phosphate + L-Glutamate + 2 H+ | cytosol | 2.4.2.-, 4.1.3.-, 4.3.2. | YP_144710.1 | -
Imidazoleglycerol phosphate dehydratase | D-erythro-1-(Imidazol-4-yl)glycerol 3-phosphate + H+ → H2O + 3-(Imidazol-4-yl)-2-oxopropyl phosphate | cytosol | 4.2.1.19 | YP_143695.1 | -
Methylmalonate semialdehyde dehydrogenase  acylating | Coenzyme A + Nicotinamide adenine dinucleotide + S Methylmalonate semialdehyde → CO2 + Nicotinamide adenine dinucleotide - reduced + Propanoyl-CoA | cytosol | - | - | -
Phosphoribosyl AMP cyclohydrolase | H+ + H2O + 1-(5-Phosphoribosyl)-AMP → 1-(5-Phosphoribosyl)-5-[(5-phosphoribosylamino)methylideneamino]imidazole-4-carboxamide | cytosol | 3.5.4.19 | YP_144711.1 | -
L methionine S oxide reductase  trdrd | Reduced thioredoxin + L Methionine S oxide → H2O + L-Methionine + Oxidized thioredoxin | cytosol | 1.8.4.13, 1.8.4.14 | YP_145371.1 | -
L methionine S oxide reductase  H2O2 | Hydrogen peroxide + L-Methionine → H2O + L Methionine S oxide | cytosol | - | YP_145371.1 | -

Genes: YP_144762.1, YP_145484.1, YP_144710.1, YP_143695.1, YP_145371.1, YP_144465.1, YP_145021.1, YP_144462.1, YP_144711.1